Uracil Degradation III (PW492983)

Organism: [Clostridium] innocuum 2959
Category: Metabolic
Propagated by homology from PW002026

Description
Uracil is a pyrimidine nucleobase found in RNA, and can be used as a source of nitrogen for E. coli. There are at least three pathways through which uracil is degraded. This one begins with uracil, which originates from purine degradation. The putative monooxygenase enzyme rutA catalyzes the breakdown of uracil into peroxyaminoacrylate, using FMNH2 as a cofactor. Peroxyaminoacrylate is then broken down into both carbamic acid and 3-aminoacrylate following the addition of a water molecule by the putative isochorismatase family protein rutB. Carbamic acid can then spontaneously, with the addition of a hydrogen ion, split into an ammonium ion and a molecule of carbon dioxide. 3-aminoacrylate, on the other hand, is catalyzed by the UPF0076 protein rutC to form 2-aminoacrylic acid. This compound enters into a reaction catalyzed by protein rutD, which adds a water molecule and hydrogen ion and forms malonic semialdehyde with ammonium being a byproduct. Finally, the putative NADH dehydrogenase/NAD(P)H nitroreductase rutE complex converts malonic semialdehyde into hydroxypropionic acid, which is then used to form other necessary chemicals. The ammonium ions produced will be the important source of nitrogen for the bacteria.

Genes in the diagram
HMPREF1094_02456, HMPREF1094_00614, HMPREF1094_03039, HMPREF1094_03118, HMPREF1094_02732, HMPREF1094_02075

Compounds and other labels in the diagram
2-Aminoacrylic acid; 3-Aminoacrylate; Ammonium; an unknown oxidized electron acceptor; an unknown reduced electron acceptor; Carbamic acid; Carbon dioxide; Flavin Mononucleotide; FMNH2; Hydrogen Ion; Hydroxypropionic acid; Malonic semialdehyde; NADP; NADPH; Oxygen; Peroxyaminoacrylate; Uracil; Water